Clusters of the STRING functional association network
Organism: Vibrio parahaemolyticus

Cell death, and Exonuclease: SbcB, KOH21016.1, KOH21017.1, KOH21135.1, KOH21586.1
Bacterial regulatory helix-turn-helix protein, lysR family: KOH24631.1, KOH24659.1, KOH24660.1, KOH24667.1, KOH24687.1, KOH24720.1, KOH24766.1, KOH24771.1, KOH24851.1, KOH24900.1, KOH24924.1, KOH24925.1, KOH23797.1, KOH22755.1, KOH22756.1, KOH22764.1, KOH22765.1, KOH22773.1, KOH22801.1, KOH22813.1, KOH22826.1, KOH22866.1, KOH22895.1, KOH22531.1, KOH22539.1, KOH22574.1, KOH22123.1, KOH22176.1, KOH22216.1, KOH22494.1, KOH22271.1, KOH22305.1, KOH22336.1, KOH22395.1, KOH22445.1, KOH21925.1, KOH21005.1, cysB, KOH21359.1, ilvY, KOH19291.1, nhaR, KOH17839.1, KOH18077.1, KOH18086.1, KOH18104.1, KOH18251.1, KOH18419.1, KOH18461.1, irgB, KOH17432.1, KOH17471.1, KOH17472.1, KOH17505.1
Bacterial regulatory helix-turn-helix protein, lysR family: KOH24631.1, KOH24667.1, KOH24687.1, KOH24720.1, KOH24766.1, KOH24771.1, KOH24851.1, KOH24900.1, KOH23797.1, KOH22755.1, KOH22756.1, KOH22764.1, KOH22765.1, KOH22773.1, KOH22801.1, KOH22813.1, KOH22826.1, KOH22866.1, KOH22895.1, KOH22531.1, KOH22539.1, KOH22574.1, KOH22123.1, KOH22176.1, KOH22216.1, KOH22494.1, KOH22271.1, KOH22305.1, KOH22336.1, KOH22395.1, KOH22445.1, KOH21925.1, KOH21005.1, cysB, KOH21359.1, ilvY, KOH19291.1, nhaR, KOH17839.1, KOH18077.1, KOH18086.1, KOH18104.1, KOH18251.1, KOH18419.1, KOH18461.1, irgB, KOH17432.1, KOH17505.1
Bacterial regulatory helix-turn-helix protein, lysR family: KOH24631.1, KOH24667.1, KOH24687.1, KOH24720.1, KOH24766.1, KOH24771.1, KOH24851.1, KOH24900.1, KOH23797.1, KOH22755.1, KOH22756.1, KOH22773.1, KOH22801.1, KOH22813.1, KOH22826.1, KOH22866.1, KOH22895.1, KOH22531.1, KOH22539.1, KOH22574.1, KOH22123.1, KOH22176.1, KOH22216.1, KOH22494.1, KOH22271.1, KOH22305.1, KOH22336.1, KOH22395.1, KOH22445.1, KOH21925.1, KOH21005.1, KOH21359.1, KOH19291.1, KOH17839.1, KOH18086.1, KOH18104.1, KOH18251.1, KOH18419.1, KOH18461.1, irgB, KOH17432.1, KOH17505.1
Bacterial regulatory helix-turn-helix protein, lysR family: KOH24631.1, KOH24667.1, KOH24720.1, KOH24766.1, KOH24771.1, KOH24851.1, KOH24900.1, KOH23797.1, KOH22755.1, KOH22756.1, KOH22773.1, KOH22801.1, KOH22813.1, KOH22826.1, KOH22866.1, KOH22531.1, KOH22539.1, KOH22574.1, KOH22123.1, KOH22176.1, KOH22216.1, KOH22494.1, KOH22271.1, KOH22305.1, KOH22336.1, KOH22395.1, KOH22445.1, KOH21359.1, KOH19291.1, KOH18086.1, KOH18104.1, KOH18419.1, KOH18461.1, irgB, KOH17432.1, KOH17505.1
Bacterial regulatory helix-turn-helix protein, lysR family: KOH24667.1, KOH24720.1, KOH24766.1, KOH24771.1, KOH24851.1, KOH24900.1, KOH22755.1, KOH22756.1, KOH22773.1, KOH22801.1, KOH22813.1, KOH22826.1, KOH22866.1, KOH22531.1, KOH22574.1, KOH22123.1, KOH22176.1, KOH22216.1, KOH22494.1, KOH22271.1, KOH22305.1, KOH22336.1, KOH22395.1, KOH22445.1, KOH19291.1, KOH18086.1, KOH18419.1, KOH18461.1, irgB, KOH17432.1, KOH17505.1
LysR, substrate-binding, and Bacterial regulatory helix-turn-helix protein, lysR family: KOH24720.1, KOH24771.1, KOH24851.1, KOH24900.1, KOH22755.1, KOH22756.1, KOH22773.1, KOH22813.1, KOH22826.1, KOH22531.1, KOH22574.1, KOH22216.1, KOH22494.1, KOH22271.1, KOH22305.1, KOH22336.1, KOH22395.1, KOH22445.1, KOH19291.1, KOH18419.1, KOH18461.1, irgB, KOH17432.1, KOH17505.1
LysR, substrate-binding: KOH24720.1, KOH24851.1, KOH22755.1, KOH22813.1, KOH22216.1, KOH22305.1, KOH22395.1, KOH19291.1, KOH18419.1, KOH18461.1, irgB, KOH17432.1
LysR, substrate-binding: KOH24720.1, KOH22755.1, KOH22216.1, KOH19291.1, KOH18419.1
LysR, substrate-binding, and Bacterial regulatory helix-turn-helix protein, lysR family: KOH24771.1, KOH24900.1, KOH22756.1, KOH22773.1, KOH22826.1, KOH22531.1, KOH22574.1, KOH22494.1, KOH22271.1, KOH22336.1, KOH22445.1, KOH17505.1
Transcription regulator HTH, LysR: KOH24900.1, KOH22756.1, KOH22336.1, KOH22445.1, KOH17505.1
LysR substrate binding domain: KOH24667.1, KOH24766.1, KOH22801.1, KOH22866.1, KOH22123.1, KOH22176.1
LysR substrate binding domain: KOH24631.1, KOH23797.1, KOH22539.1, KOH21359.1, KOH18104.1
HTH-type transcriptional regulator YidZ, PBP2 domain, and Transcription regulator HTH, LysR: KOH23826.1, KOH22865.1, KOH22236.1, KOH22350.1, KOH22475.1, KOH21565.1
Histone-like DNA-binding protein, and Transcription antitermination factor activity, RNA binding: KOH23974.1, KOH23975.1, KOH23976.1, ihfA, KOH21326.1, KOH18003.1, ihfB, dksA, csrA, KOH17206.1
Mixed, incl. Pyridoxine kinase, and Antibiotic biosynthesis monooxygenase: KOH20956.1, KOH20957.1, KOH20958.1, KOH20959.1, KOH20960.1
Histone-like DNA-binding protein, and Positive regulation of translation: ihfA, KOH21326.1, ihfB, dksA, csrA
Mixed, incl. Peptidase M24, and Lipoprotein metabolic process: KOH25219.1, KOH25220.1, KOH25242.1, KOH25221.1, KOH19659.1, lgt
Mixed, incl. Helix_turn_helix, arabinose operon control protein, and AzlC protein: KOH25229.1, KOH24738.1, KOH24749.1, KOH25060.1, KOH24764.1, KOH24770.1, araC, KOH24870.1, KOH24871.1, KOH24873.1, KOH24874.1, KOH24875.1, KOH24876.1, KOH24985.1, KOH22742.1, KOH22743.1, KOH22746.1, KOH22753.1, KOH22758.1, KOH22759.1, KOH22760.1, KOH22761.1, KOH22762.1, KOH22919.1, KOH22153.1, KOH22155.1, KOH22184.1, KOH22185.1, KOH22186.1, KOH22240.1, KOH22288.1, KOH22335.1, KOH22428.1, KOH21377.1, KOH17857.1, KOH17914.1, KOH18090.1, KOH18091.1, KOH18236.1, KOH18458.1, KOH18596.1, KOH17433.1, KOH17434.1, KOH17459.1, KOH17484.1
Helix_turn_helix, arabinose operon control protein, and AzlC protein: KOH25229.1, KOH24738.1, KOH24749.1, KOH25060.1, KOH24764.1, KOH24770.1, araC, KOH24985.1, KOH22742.1, KOH22743.1, KOH22746.1, KOH22753.1, KOH22758.1, KOH22759.1, KOH22760.1, KOH22761.1, KOH22762.1, KOH22919.1, KOH22184.1, KOH22185.1, KOH22186.1, KOH22240.1, KOH22288.1, KOH22335.1, KOH22428.1, KOH21377.1, KOH17857.1, KOH17914.1, KOH18090.1, KOH18091.1, KOH18236.1, KOH18458.1, KOH18596.1, KOH17433.1, KOH17434.1, KOH17459.1, KOH17484.1
Helix_turn_helix, arabinose operon control protein, and AzlC protein: KOH25229.1, KOH24738.1, KOH24749.1, KOH25060.1, KOH24764.1, KOH24770.1, araC, KOH24985.1, KOH22742.1, KOH22743.1, KOH22746.1, KOH22753.1, KOH22919.1, KOH22184.1, KOH22185.1, KOH22186.1, KOH22240.1, KOH22288.1, KOH22335.1, KOH22428.1, KOH21377.1, KOH17857.1, KOH17914.1, KOH18090.1, KOH18091.1, KOH18236.1, KOH18458.1, KOH17433.1, KOH17434.1, KOH17459.1, KOH17484.1
Helix_turn_helix, arabinose operon control protein: KOH25229.1, KOH24738.1, KOH24749.1, KOH24770.1, araC, KOH24985.1, KOH22742.1, KOH22743.1, KOH22746.1, KOH22919.1, KOH22240.1, KOH22288.1, KOH22335.1, KOH22428.1, KOH21377.1, KOH17857.1, KOH17914.1, KOH18090.1, KOH18091.1, KOH18458.1, KOH17459.1, KOH17484.1
Helix_turn_helix, arabinose operon control protein: KOH25229.1, KOH24738.1, araC, KOH24985.1, KOH22746.1, KOH22919.1, KOH22240.1, KOH22288.1, KOH22335.1, KOH22428.1, KOH21377.1, KOH17857.1, KOH17914.1, KOH18458.1, KOH17459.1, KOH17484.1
Transcription regulator HTH, AraC- type, and WD40/YVTN repeat-like-containing domain superfamily: KOH25229.1, KOH24738.1, KOH24985.1, KOH21377.1, KOH17914.1
Helix_turn_helix, arabinose operon control protein: araC, KOH22288.1, KOH22335.1, KOH22428.1, KOH17857.1, KOH18458.1, KOH17459.1, KOH17484.1
AzlC protein, and Branched-chain amino acid transport protein (AzlD): KOH22753.1, KOH22184.1, KOH22185.1, KOH22186.1, KOH17433.1, KOH17434.1
Mixed, incl. YgfB-like superfamily, and ChrR Cupin-like domain: KOH22758.1, KOH22759.1, KOH22760.1, KOH22761.1, KOH22762.1, KOH18596.1
Mixed, incl. NAD(P)H-binding , and NAD dependent epimerase/dehydratase family: KOH24870.1, KOH24871.1, KOH24873.1, KOH24874.1, KOH24875.1, KOH24876.1
Mixed, incl. DNA dealkylation, and Quercetin 2,3-dioxygenase activity: KOH24681.1, KOH24682.1, KOH24683.1, KOH24684.1, KOH24685.1, KOH24686.1, KOH22907.1, KOH22908.1, KOH20896.1, KOH21118.1, KOH18174.1, KOH17207.1, KOH17208.1
DNA dealkylation: KOH24681.1, KOH24682.1, KOH24683.1, KOH24684.1, KOH21118.1
Quercetin 2,3-dioxygenase activity, and Flavodoxin-like fold: KOH24685.1, KOH24686.1, KOH20896.1, KOH18174.1, KOH17207.1, KOH17208.1
Mostly uncharacterized, incl. AhpD-like, and Annealing activity: KOH24635.1, KOH24636.1, KOH24750.1, KOH24751.1, KOH22160.1, KOH22162.1, KOH22163.1, KOH22242.1, KOH17840.1, KOH17841.1, KOH17842.1
Mixed, incl. AhpD-like, and Serine aminopeptidase, S33: KOH24750.1, KOH24751.1, KOH17840.1, KOH17841.1, KOH17842.1
Mixed, incl. N-acetyltransferase activity, and CENP-V/GFA domain: KOH24614.1, KOH24615.1, KOH25050.1, KOH24616.1, KOH24617.1, KOH24741.1, KOH24743.1, KOH24744.1, KOH24745.1, KOH24845.1, KOH24930.1, KOH24931.1, KOH24932.1, KOH24933.1, KOH22795.1, KOH22839.1, KOH22840.1, KOH22841.1, KOH22842.1, KOH22953.1, KOH22139.1, KOH22171.1, KOH22172.1, KOH22217.1, KOH22277.1, KOH22278.1, KOH21095.1, KOH21096.1, KOH21098.1, KOH21286.1, KOH17817.1, KOH17963.1, KOH18658.1, KOH18097.1, KOH18098.1, KOH18099.1, KOH18100.1, KOH18374.1, KOH17247.1, KOH17248.1, KOH17528.1, KOH17456.1, KOH17457.1, KOH17541.1, KOH17463.1, KOH17464.1
Mixed, incl. GNAT domain, and DREV methyltransferase: KOH24614.1, KOH24615.1, KOH25050.1, KOH24616.1, KOH24617.1, KOH24741.1, KOH24743.1, KOH24744.1, KOH24745.1, KOH24845.1, KOH24933.1, KOH22795.1, KOH22139.1, KOH22217.1, KOH21286.1, KOH17963.1, KOH18658.1, KOH18097.1, KOH18098.1, KOH18099.1, KOH18100.1, KOH18374.1, KOH17247.1, KOH17248.1, KOH17528.1, KOH17456.1, KOH17457.1, KOH17541.1
Mixed, incl. Acetyltransferase (GNAT) domain, and Acetyltransferase (GNAT) family: KOH24614.1, KOH24615.1, KOH25050.1, KOH24616.1, KOH24617.1, KOH24741.1, KOH24743.1, KOH24744.1, KOH24745.1, KOH24933.1, KOH22139.1, KOH21286.1, KOH17963.1, KOH18658.1, KOH18097.1, KOH18098.1, KOH18099.1, KOH18100.1, KOH18374.1, KOH17456.1, KOH17457.1, KOH17541.1
Mixed, incl. Acetyltransferase (GNAT) domain, and Acetyltransferase (GNAT) family: KOH24741.1, KOH24743.1, KOH24744.1, KOH24745.1, KOH24933.1, KOH22139.1, KOH21286.1, KOH17963.1, KOH18658.1, KOH18097.1, KOH18098.1, KOH18099.1, KOH18100.1, KOH18374.1, KOH17456.1, KOH17457.1, KOH17541.1
Mixed, incl. Acetyltransferase (GNAT) domain, and dephospho-CoA kinase activity: KOH24741.1, KOH24743.1, KOH24744.1, KOH24745.1, KOH24933.1, KOH22139.1, KOH21286.1, KOH17963.1, KOH18374.1, KOH17456.1, KOH17457.1, KOH17541.1
Acetyltransferase (GNAT) domain, and Peptide N-acetyltransferase activity: KOH24741.1, KOH24933.1, KOH22139.1, KOH21286.1, KOH17963.1, KOH18374.1
Pseudouridine synthase TruA/RsuA/RluB/E/F, N-terminal, and GTP binding domain: der, KOH21089.1, cspD, KOH21257.1, KOH18057.1, KOH18123.1
